Pathway: Oxidative phosphorylation - Mycobacterium seoulense
KEGG pathway mseo00190
Organism: Mycobacterium seoulense (Prokaryotes > Bacteria > Actinomycetota > Mycobacterium)
Genes are placed on KEGG's reference pathway by orthology. The organism may not use every step.
Class: Metabolism > Energy metabolism

[Reactions]
- Succinate + Quinone => Fumarate + Hydroquinone. Quinone + Succinate <=> Hydroquinone + Fumarate (R02164, EC 1.3.5.1). Catalysed by succinate dehydrogenase flavoprotein subunit: MSEO_43480, sdhA (MSEO_50340); succinate dehydrogenase iron-sulfur subunit: MSEO_43470, sdhB (MSEO_50330); succinate dehydrogenase cytochrome b subunit: sdhC (MSEO_50360); succinate dehydrogenase membrane anchor subunit: sdhD (MSEO_50350).
- Ubiquinone + NADH + H+ => Ubiquinol + NAD+. Ubiquinone + NADH + H+ + 4 H+ <=> Ubiquinol + NAD+ + 4 H+ (R11945, EC 7.1.1.2). Catalysed by NADH-quinone oxidoreductase subunit A: nuoA (MSEO_01820); NADH-quinone oxidoreductase subunit B: nuoB (MSEO_01810); NADH-quinone oxidoreductase subunit C: nuoC (MSEO_01800); NADH-quinone oxidoreductase subunit D: nuoD (MSEO_01790); NADH-quinone oxidoreductase subunit E: nuoE (MSEO_01780); NADH-quinone oxidoreductase subunit F: nuoF (MSEO_01770); NADH-quinone oxidoreductase subunit G: nuoG (MSEO_01760); NADH-quinone oxidoreductase subunit H: nuoH (MSEO_01750); NADH-quinone oxidoreductase subunit I: nuoI (MSEO_01740); NADH-quinone oxidoreductase subunit J: nuoJ (MSEO_01730); NADH-quinone oxidoreductase subunit K: nuoK (MSEO_01720); NADH-quinone oxidoreductase subunit L: nuoL (MSEO_01710); NADH-quinone oxidoreductase subunit M: nuoM (MSEO_01700); NADH-quinone oxidoreductase subunit N: nuoN (MSEO_01690).

[Other genes on the map]
- ndh (MSEO_14280): NADH dehydrogenase [K03885; EC 1.6.5.9]
- MSEO_28260: dehydrogenase [K03885; EC 1.6.5.9]
- ndhA (MSEO_45130): NADH dehydrogenase NdhA [K03885; EC 1.6.5.9]
- qcrA (MSEO_18760): cytochrome bc1 complex Rieske iron-sulfur subunit [K03890; EC 7.1.1.8]
- qcrB (MSEO_18770): cytochrome bc1 complex cytochrome b subunit [K03891; EC 7.1.1.8]
- qcrC (MSEO_18750): cytochrome bc1 complex cytochrome c subunit [K03889; EC 7.1.1.8]
- ctaB (MSEO_09020): protoheme IX farnesyltransferase [K02257; EC 2.5.1.141]
- ctaF (MSEO_18840): putative cytochrome c oxidase polypeptide 4 [K27109; EC 7.1.1.9]
- ctaE_1 (MSEO_18740): putative cytochrome c oxidase subunit 3 [K02276; EC 7.1.1.9]
- ctaD (MSEO_03230): putative cytochrome c oxidase subunit 1 [K02274; EC 7.1.1.9]
- ctaC (MSEO_18850): putative cytochrome c oxidase subunit 2 [K02275; EC 7.1.1.9]
- MSEO_09050: heme A synthase [K02259; EC 1.17.99.9]
- cydA (MSEO_11010): cytochrome ubiquinol oxidase subunit I [K00425; EC 7.1.1.7]
- cydB (MSEO_11000): cytochrome c oxidase assembly protein [K00426; EC 7.1.1.7]
- atpA (MSEO_24590): ATP synthase subunit alpha [K02111; EC 7.1.2.2, 7.2.2.1]
- atpD (MSEO_24570): ATP synthase subunit beta [K02112; EC 7.1.2.2, 7.2.2.1]
- atpG (MSEO_24580): ATP synthase gamma chain [K02115]
- atpFH (MSEO_24600): ATP synthase subunit b-delta [K02109, K02113]
- atpC (MSEO_24560): ATP synthase epsilon chain [K02114]
- atpB (MSEO_24630): ATP synthase subunit a [K02108]
- atpF (MSEO_24610): ATP synthase subunit b [K02109]
- atpE (MSEO_24620): ATP synthase subunit c [K02110]
- ppa (MSEO_35300): inorganic pyrophosphatase [K01507; EC 3.6.1.1]
- ppk (MSEO_04000): polyphosphate kinase [K00937; EC 2.7.4.1]
- ppk2 (MSEO_51430): polyphosphate kinase [K22468; EC 2.7.4.34]

[Modules complete in this genome]
- NADH:quinone oxidoreductase, prokaryotes (M00144)
- Succinate dehydrogenase, prokaryotes (M00149)
- Cytochrome bc1 complex respiratory unit (M00151)
- Cytochrome c oxidase, prokaryotes (M00155)
- F-type ATPase, prokaryotes and chloroplasts (M00157)
